Tetrahydrofolate interconversion in Pseudomonas flexibilis

Class: One-carbon metabolism. Proteins placed by automatic annotation (unreviewed entries).

Member: glycine hydroxymethyltransferase (EC 2.1.2.1). Genes: glyA (PT85_04485, A0A0B3BLL8), glyA (PT85_07230, A0A0B3BMX5)
  (6R)-5,10-methylene-5,6,7,8-tetrahydrofolate + glycine + H2O = (6S)-5,6,7,8-tetrahydrofolate + L-serine [RHEA:15481]
Member: methylenetetrahydrofolate reductase (NADH) (EC 1.5.1.54); methylenetetrahydrofolate reductase [NAD(P)H] (EC 1.5.1.20). Genes: PT85_11700 (A0A0B3BVW6)
  (6S)-5-methyl-5,6,7,8-tetrahydrofolate + NAD(+) = (6R)-5,10-methylene-5,6,7,8-tetrahydrofolate + NADH + H(+) [RHEA:19821]
Member: methenyltetrahydrofolate cyclohydrolase (EC 3.5.4.9); methylenetetrahydrofolate dehydrogenase (NADP(+)) (EC 1.5.1.5). Genes: folD (PT85_03735, A0A0B3BVL6)
  (6R)-5,10-methenyltetrahydrofolate + H2O = (6R)-10-formyltetrahydrofolate + H(+) [RHEA:23700]
  (6R)-5,10-methylene-5,6,7,8-tetrahydrofolate + NADP(+) = (6R)-5,10-methenyltetrahydrofolate + NADPH [RHEA:22812]
